Pyrimidine metabolism in Streptomyces collinus Tu 365
Subsystem of EMBL GEMs Streptomyces collinus Tu 365, a genome-scale metabolic model of Streptomyces collinus Tu 365. It holds 4 reactions and 3 genes.
The model file names no subsystems; reactions are grouped by the subsystem or pathway that their identifiers have in BiGG, VMH, KEGG or MetaCyc, so a group may be only a fragment of its pathway.

- CTP + H+ + H2O -> Ammonium + UTP in the cytosol. DCTP deaminase (EC 3.5.4.13), encoded by WP_020941247.1.
- Cytidine + ITP -> CMP + H+ + IDP in the cytosol. ITP:cytidine 5'-phosphotransferase (EC 2.7.1.48), encoded by WP_020937680.1.
- DUMP + H+ + 5,10-Methylenetetrahydrofolate + NADPH -> DTMP + NADP+ + 5,6,7,8-Tetrahydrofolate in the cytosol. Thymidylate synthase (FAD dependent) (EC 2.1.1.148), encoded by WP_043476511.1.
- ITP + Uridine -> H+ + IDP + UMP in the cytosol. Uridine kinase (ITP:Uridine) (EC 2.7.1.48), encoded by WP_020937680.1.